Protein sumoylation in Geotrypetes seraphini

Class: Protein modification. Proteins placed by automatic annotation (unreviewed entries).

Other members. Genes: PIAS1 (A0A6P8NHQ1), LOC117347123 (A0A6P8NXD0), NSMCE2 (A0A6P8PK00), PIAS2 (A0A6P8PRE1), PIAS3 (A0A6P8Q229), UBA2 (A0A6P8QFS5), PIAS4 (A0A6P8RXH0)
